Naphthalene degradation - Bythopirellula goksoeyrii
KEGG pathway bgok00626
Organism: Bythopirellula goksoeyrii (Prokaryotes > Bacteria > Planctomycetota > Bythopirellula)
Derived from the reference map by orthology, which does not show that the pathway is active here.
Class: Metabolism > Xenobiotics biodegradation and metabolism

[Reactions]
  1-Hydroxymethylnaphthalene => 1-Naphthaldehyde. 1-Hydroxymethylnaphthalene + NAD+ <=> 1-Naphthaldehyde + NADH + H+ (R06917, EC 1.1.1.1). Catalysed by alcohol dehydrogenase: Pr1d_16480; alcohol dehydrogenase, propanol-preferring: adhT (Pr1d_29140).
  (2-Naphthyl)methanol => 2-Naphthaldehyde. (2-Naphthyl)methanol + NAD+ <=> 2-Naphthaldehyde + NADH + H+ (R06927, EC 1.1.1.1). Catalysed by alcohol dehydrogenase: Pr1d_16480; alcohol dehydrogenase, propanol-preferring: adhT.
